Organism: Actinidia chinensis
Source: PlantRegMap (part 2 of 2)
Method: promoter scan with the factor's binding motif, no further support

Genes with the motif in their promoter, continued:
Achn356411, Achn133961, Achn317141, Achn064381, Achn262831, Achn340601, Achn276021, Achn037401, Achn363411, Achn330721, Achn047791, Achn047981, Achn317741, Achn192551, Achn084181, Achn003401, Achn239411, Achn283521, Achn295071, Achn122291, Achn213651, Achn131181, Achn086291, Achn194991, Achn186221,
Achn119291, Achn340701, Achn023491, Achn204731, Achn340281, Achn195361, Achn037661, Achn054701, Achn236221, Achn026461, Achn046441, Achn193081, Achn146401, Achn268491, Achn079781, Achn209581, Achn180301, Achn215361, Achn152491, Achn350651, Achn023281, Achn356461, Achn251141, Achn329281, Achn373751,
Achn220381, Achn083381, Achn032541, Achn241511, Achn127581, Achn021241, Achn309721, Achn230441, Achn054571, Achn286201, Achn152311, Achn316391, Achn068131, Achn232301, Achn345431, Achn031521, Achn239961, Achn374271, Achn211251, Achn344901, Achn387951, Achn172591, Achn358541, Achn035601, Achn032821,
Achn165551, Achn251201, Achn188971, Achn157771, Achn342981, Achn288591, Achn263571, Achn277181, Achn353511, Achn158431, Achn337001, Achn185971, Achn071071, Achn046941, Achn049311, Achn366351, Achn036181, Achn353531, Achn134501, Achn126211, Achn168411, Achn026831, Achn077601, Achn348201, Achn035131,
Achn387711, Achn238911, Achn162121, Achn214801, Achn105471, Achn108691, Achn070711, Achn049881, Achn056021, Achn032131, Achn098731, Achn265651, Achn147711, Achn379601, Achn015111, Achn189951, Achn321451, Achn030051, Achn046911, Achn371381, Achn301271, Achn073741, Achn371081, Achn258671, Achn357781,
Achn068841, Achn336341, Achn193051, Achn271931, Achn306761, Achn029391, Achn056671, Achn184751, Achn207811, Achn128211, Achn175751, Achn131361, Achn336191, Achn334221, Achn161021, Achn001961, Achn222641, Achn231891, Achn011331, Achn231161, Achn253101, Achn055801, Achn298761, Achn073711, Achn377431,
Achn387161, Achn178801, Achn042311, Achn085421, Achn340811, Achn383061, Achn161681, Achn270961, Achn337931, Achn341221, Achn177841, Achn143481, Achn124281, Achn037071, Achn356401, Achn038841, Achn067131, Achn003641, Achn243661, Achn093891, Achn013291, Achn097081, Achn267711, Achn056181, Achn196681,
Achn049381, Achn151441, Achn118941, Achn120221, Achn285001, Achn127891, Achn156801, Achn140261, Achn174301, Achn164701, Achn311861, Achn224581, Achn270551, Achn141181, Achn160791, Achn376201, Achn299371, Achn386771, Achn055161, Achn313171, Achn044201, Achn256451, Achn092071, Achn080581, Achn124311,
Achn180311, Achn283971, Achn385361, Achn336071, Achn187561, Achn161011, Achn245991, Achn194211, Achn253091, Achn058151, Achn165531, Achn108021, Achn221921, Achn247861, Achn188761, Achn153901, Achn120531, Achn185511, Achn362321, Achn011181, Achn387201, Achn060981, Achn010311, Achn315071, Achn270731,
Achn135631, Achn278141, Achn229151, Achn042871, Achn153951, Achn110751, Achn353671, Achn117271, Achn389851, Achn370781, Achn036451, Achn091151, Achn212601, Achn174281, Achn282871, Achn148471, Achn259801, Achn137611, Achn113991, Achn355391, Achn259501, Achn150741, Achn052131, Achn101231, Achn242491,
Achn119741, Achn353791, Achn314161, Achn333601, Achn258081, Achn116271, Achn379091, Achn017221, Achn243791, Achn033191, Achn136101, Achn144371, Achn268711, Achn198001, Achn243261, Achn266641, Achn235311, Achn279681, Achn146301, Achn191591, Achn383731, Achn294681, Achn284251, Achn302111, Achn383451,
Achn150971, Achn339001, Achn248941, Achn084191, Achn028841, Achn189301, Achn082901, Achn246051, Achn193821, Achn330331, Achn116381, Achn209881, Achn190501, Achn067251, Achn061111, Achn047221, Achn068621, Achn154291, Achn111381, Achn088431, Achn298501, Achn046551, Achn130141, Achn159181, Achn303621,
Achn251151, Achn009991, Achn044461, Achn284511, Achn228091, Achn062141, Achn138611, Achn322821, Achn288721, Achn355841, Achn023861, Achn065471, Achn213891, Achn055291, Achn086761, Achn297291, Achn378371, Achn015551, Achn256731, Achn039911, Achn124811, Achn346221, Achn166411, Achn273091, Achn182751,
Achn047921, Achn137111, Achn125341, Achn359551, Achn380921, Achn218081, Achn289251, Achn284871, Achn097071, Achn069731, Achn294951, Achn333951, Achn094001, Achn300221, Achn290951, Achn230791, Achn136091, Achn299401, Achn210721, Achn216411, Achn011041, Achn051721, Achn344801, Achn101681, Achn062161,
Achn011431, Achn102771, Achn158831, Achn390151, Achn120171, Achn299801, Achn223661, Achn351991, Achn089351, Achn205681, Achn057301, Achn295781, Achn123791, Achn267611, Achn026181, Achn122211, Achn124341, Achn310471, Achn054291, Achn055521, Achn278631, Achn223161, Achn005631, Achn172881, Achn387691,
Achn174701, Achn159621, Achn152011, Achn213591, Achn303981, Achn361271, Achn317421, Achn016451, Achn055681, Achn051641, Achn223741, Achn066721, Achn046671, Achn302851, Achn336951, Achn248261, Achn011081, Achn288291, Achn042391, Achn047891, Achn201771, Achn081721, Achn224751, Achn079221, Achn350201,
Achn092781, Achn316401, Achn382131, Achn269791, Achn013341, Achn075811, Achn121781, Achn347151, Achn261121, Achn319761, Achn339441, Achn076391, Achn000881, Achn278571, Achn242761, Achn355061, Achn098911, Achn280081, Achn160631, Achn216951, Achn123441, Achn321271, Achn226951, Achn268541, Achn215231,
Achn174811, Achn075731, Achn149631, Achn129321, Achn139191, Achn381031, Achn295311, Achn269191, Achn295981, Achn146041, Achn052491, Achn003531, Achn339431, Achn226511, Achn223891, Achn337421, Achn069991, Achn017621, Achn196451, Achn025481, Achn053611, Achn333641, Achn292101, Achn338621, Achn116441,
Achn026471, Achn214001, Achn294281, Achn122201, Achn381871, Achn116831, Achn008941, Achn012851, Achn008321, Achn252931, Achn255361, Achn023761, Achn105061, Achn285381, Achn372701, Achn255401, Achn267641, Achn131581, Achn251491, Achn300091, Achn371521, Achn310111, Achn348431, Achn255181, Achn337471,
Achn318331, Achn154041, Achn033851, Achn371421, Achn361241, Achn114181, Achn315521, Achn316991, Achn045971, Achn157001, Achn116091, Achn034981, Achn384531, Achn230451, Achn290191, Achn027891, Achn191061, Achn251391, Achn356941, Achn111341, Achn369421, Achn004851, Achn159961, Achn236941, Achn052081,
Achn033511, Achn040811, Achn317521, Achn377201, Achn038121, Achn318411, Achn213031, Achn250921, Achn190841, Achn372151, Achn191561, Achn194771, Achn241101, Achn344421, Achn060521, Achn298721, Achn093451, Achn129961, Achn051291, Achn041001, Achn045361, Achn167571, Achn145861, Achn330501, Achn125811,
Achn285951, Achn297861, Achn012761, Achn173251, Achn288491, Achn242741, Achn152721, Achn077891, Achn124661, Achn243021, Achn357621, Achn318801, Achn328481, Achn254781, Achn324041, Achn094451, Achn177401, Achn210331, Achn115431, Achn071501, Achn174291, Achn370621, Achn226641, Achn156611, Achn276261,
Achn153961, Achn116371, Achn233731, Achn351251, Achn227391, Achn047611, Achn011511, Achn320831, Achn140021, Achn375591, Achn211571, Achn096211, Achn195881, Achn357571, Achn303151, Achn264561, Achn100511, Achn362961, Achn322481, Achn233261, Achn343371, Achn380851, Achn126121, Achn275901, Achn051741,
Achn226871, Achn184721, Achn365621, Achn281861, Achn033401, Achn082431, Achn331781, Achn298421, Achn122331, Achn224921, Achn260481, Achn068821, Achn055571, Achn046481, Achn304331, Achn176011, Achn321231, Achn375511, Achn277741, Achn347591, Achn188111, Achn353451, Achn024211, Achn333261, Achn221661,
Achn057291, Achn052611, Achn376301, Achn126551, Achn224591, Achn302081, Achn361851, Achn217781, Achn017001, Achn214741, Achn261041, Achn100871, Achn359251, Achn115841, Achn304031, Achn014081, Achn178791, Achn043191, Achn048911, Achn020751, Achn012491, Achn019871, Achn015711, Achn198101, Achn294741,
Achn224671, Achn038491, Achn294921, Achn124051, Achn348941, Achn042541, Achn195871, Achn303161, Achn078581, Achn391121, Achn010731, Achn182621, Achn346121, Achn164321, Achn173581, Achn123811, Achn125751, Achn214941, Achn270691, Achn096731, Achn224701, Achn146271, Achn044151, Achn100271, Achn316511,
Achn257121, Achn277991, Achn338151, Achn332441, Achn193311, Achn026241, Achn212521, Achn244091, Achn057461, Achn368091, Achn372291, Achn070451, Achn359461, Achn114301, Achn271851, Achn331101, Achn190971, Achn364521, Achn207261, Achn241551, Achn249641, Achn205201, Achn076171, Achn072371, Achn379951,
Achn028701, Achn102421, Achn019571, Achn214601, Achn042681, Achn180541, Achn021251, Achn077581, Achn118071, Achn047831, Achn349551, Achn328341, Achn037671, Achn004721, Achn323241, Achn231531, Achn082461, Achn193851, Achn302451, Achn093201, Achn384411, Achn176181, Achn114511, Achn149501, Achn113931,
Achn226251, Achn154131, Achn288401, Achn257131, Achn134001, Achn216801, Achn387751, Achn175131, Achn098681, Achn141551, Achn338931, Achn045761, Achn128531, Achn056551, Achn249051, Achn094461, Achn093251, Achn089111, Achn007261, Achn191081, Achn056641, Achn378201, Achn352131, Achn347111, Achn171771,
Achn350431, Achn387641, Achn337901, Achn006221, Achn292221, Achn035781, Achn326951, Achn047901, Achn132271, Achn352361, Achn126751, Achn308101, Achn005961, Achn165661, Achn319671, Achn370261, Achn370981, Achn145451, Achn250851, Achn039541, Achn023801, Achn225051, Achn050181, Achn256791, Achn142121,
Achn002231, Achn290511, Achn197611, Achn084721, Achn122571, Achn290821, Achn248511, Achn018021, Achn133861, Achn279381, Achn314491, Achn163481, Achn244111, Achn294451, Achn072111, Achn157181, Achn223171, Achn287461, Achn143821, Achn250111, Achn173501, Achn130221, Achn121691, Achn021811, Achn152551,
Achn258321, Achn204641, Achn371651, Achn295861, Achn232241, Achn178781, Achn242981, Achn087541, Achn375791, Achn349281, Achn003771, Achn283401, Achn034011, Achn038641, Achn077311, Achn105881, Achn201201, Achn242931, Achn151081, Achn057601, Achn012921, Achn154181, Achn330771, Achn076891, Achn390891,
Achn188231, Achn117991, Achn013311, Achn080471, Achn133351, Achn089491, Achn321051, Achn313221, Achn148191, Achn223051, Achn089261, Achn046411, Achn207941, Achn160931, Achn116411, Achn211941, Achn373731, Achn109181, Achn106741, Achn114931, Achn018651, Achn014981, Achn241561, Achn246681, Achn198421,
Achn141251, Achn050581, Achn126261, Achn035081, Achn028371, Achn005911, Achn052411, Achn354391, Achn361111, Achn066511, Achn156441, Achn309771, Achn273231, Achn085061, Achn335881, Achn050871, Achn215811, Achn057981, Achn186841, Achn368611, Achn384491, Achn015131, Achn299211, Achn285461, Achn175191,
Achn265581, Achn276461, Achn199891, Achn091271, Achn164051, Achn158891, Achn263501, Achn133361, Achn221951, Achn085591, Achn120671, Achn069251, Achn094341, Achn111581, Achn329741, Achn050451, Achn276891, Achn053881, Achn191211, Achn267331, Achn170911, Achn211901, Achn028911, Achn001031, Achn260351,
Achn065751, Achn232641, Achn378171, Achn240631, Achn025201, Achn050861, Achn142261, Achn274851, Achn122551, Achn182581, Achn305151, Achn102681, Achn102901, Achn036501, Achn374261, Achn096511, Achn193091, Achn225461, Achn231541, Achn259481, Achn169991, Achn149041, Achn377391, Achn268921, Achn220751,
Achn289951, Achn345711, Achn133031, Achn312311, Achn000181, Achn084941, Achn270721, Achn158211, Achn196181, Achn114371, Achn247231, Achn130451, Achn114661, Achn159951, Achn275581, Achn126741, Achn198611, Achn256621, Achn112251, Achn180751, Achn174711, Achn021931, Achn182641, Achn293651, Achn070691,
Achn324471, Achn355741, Achn015601, Achn235491, Achn183231, Achn223031, Achn002561, Achn011161, Achn327511, Achn093001, Achn338491, Achn075921, Achn138541, Achn156241, Achn042261, Achn229611, Achn017961, Achn238681, Achn114381, Achn294041, Achn248831, Achn027091, Achn111401, Achn205801, Achn069091,
Achn172991, Achn338991, Achn387911, Achn320611, Achn001971, Achn155861, Achn221901, Achn213571, Achn039951, Achn362941, Achn257691, Achn351931, Achn361091, Achn059001, Achn019771, Achn267051, Achn300891, Achn106191, Achn014971, Achn055481, Achn329731, Achn286741, Achn293921, Achn299531, Achn375361,
Achn015091, Achn199421, Achn086361, Achn200271, Achn317781, Achn087861, Achn055951, Achn046201, Achn184691, Achn195911, Achn309141, Achn012601, Achn149001, Achn332941, Achn380001, Achn381221, Achn187011, Achn241701, Achn346351, Achn077421, Achn089191, Achn274381, Achn096911, Achn303801, Achn035481,
Achn183341, Achn318251, Achn105551, Achn190521, Achn048251, Achn131931, Achn077861, Achn017721, Achn157161, Achn047021, Achn248561, Achn344201, Achn360321, Achn241821, Achn207031, Achn346171, Achn083691, Achn303721, Achn164611, Achn390191, Achn276531, Achn385651, Achn264601, Achn272351, Achn341191,
Achn265311, Achn022751, Achn098241, Achn026521, Achn097031, Achn197621, Achn023111, Achn254461, Achn006451, Achn019311, Achn289451, Achn376421, Achn143651, Achn288501, Achn256091, Achn095101, Achn187801, Achn266361, Achn213181, Achn203471, Achn308541, Achn179871, Achn007011, Achn363391, Achn307981,
Achn277161, Achn183651, Achn369491, Achn153041, Achn365201, Achn044541, Achn098281, Achn341301, Achn166931, Achn312971, Achn272221, Achn148361, Achn039291, Achn204891, Achn168881, Achn305861, Achn001351, Achn019041, Achn304701, Achn124041, Achn132121, Achn169721, Achn229481, Achn227891, Achn317341,
Achn089561, Achn092671, Achn165511, Achn205581, Achn242461, Achn101201, Achn257501, Achn187071, Achn313281, Achn296701, Achn237101, Achn364781, Achn368911, Achn267901, Achn259371, Achn077631, Achn319591, Achn067821, Achn043221, Achn335221, Achn389011, Achn264311, Achn237311, Achn207911, Achn359361,
Achn344171, Achn070331, Achn356431, Achn309261, Achn101851, Achn136551, Achn308401, Achn175591, Achn341371, Achn118991, Achn243241, Achn249951, Achn143591, Achn086671, Achn153551, Achn264461, Achn173261, Achn209371, Achn208531, Achn040521, Achn182241, Achn038721, Achn013811, Achn359631, Achn378971,
Achn020821, Achn357281, Achn371071, Achn344991, Achn272061, Achn207101, Achn159011, Achn008951, Achn114291, Achn366121, Achn119711, Achn312151, Achn128971, Achn348171, Achn382881, Achn245731, Achn180001, Achn347851, Achn141371, Achn262241, Achn388821, Achn150721, Achn249021, Achn274651, Achn278101,
Achn046211, Achn066571, Achn034571, Achn148561, Achn290391, Achn259961, Achn063961, Achn094771, Achn098341, Achn117301, Achn012391, Achn282761, Achn069371, Achn220821, Achn332661, Achn276841, Achn383031, Achn060741, Achn301361, Achn097611, Achn242991, Achn107981, Achn044071, Achn036981, Achn318521,
Achn105291, Achn145231, Achn304471, Achn111591, Achn306271, Achn070801, Achn183551, Achn332391, Achn083231, Achn098461, Achn072151, Achn224061, Achn287041, Achn102341, Achn368341, Achn371661, Achn308141, Achn085701, Achn120651, Achn323261, Achn244561, Achn355361, Achn179431, Achn087041, Achn144001,
Achn287001, Achn068601, Achn216361, Achn159911, Achn090101, Achn299621, Achn367621, Achn249231, Achn107421, Achn002341, Achn091311, Achn163361, Achn390061, Achn055151, Achn097321, Achn292081, Achn064661, Achn111351, Achn135331, Achn221631, Achn166251, Achn353991, Achn026011, Achn049661, Achn220221,
Achn371741, Achn249831, Achn117511, Achn063491, Achn132061, Achn340711, Achn367611, Achn330811, Achn323221, Achn031261, Achn298211, Achn329411, Achn169881, Achn168581, Achn220691, Achn389601, Achn286331, Achn318491, Achn111031, Achn283191, Achn333491, Achn211611, Achn288331, Achn037871, Achn159321,
Achn389911, Achn065411, Achn059631, Achn197501, Achn027461, Achn058281, Achn055601, Achn354791, Achn245271, Achn299821, Achn105871, Achn301341, Achn105541, Achn040411, Achn178831, Achn024701, Achn234101, Achn347801, Achn029241, Achn325031, Achn060781, Achn063811, Achn010281, Achn141301, Achn030381,
Achn263661, Achn232811, Achn390791, Achn120041, Achn014221, Achn274681, Achn311491, Achn258821, Achn382551, Achn377791, Achn159131, Achn369361, Achn266091, Achn307301, Achn256671, Achn271781, Achn166451, Achn182121, Achn149861, Achn237491, Achn309551, Achn107601, Achn225071, Achn092491, Achn239021,
Achn091231, Achn236991, Achn162441, Achn218761, Achn038321, Achn314691, Achn149081, Achn253501, Achn364501, Achn259661, Achn259871, Achn122031, Achn250731, Achn149941, Achn298271, Achn346111, Achn269571, Achn191911, Achn009351, Achn273631, Achn290521, Achn340661, Achn072821, Achn211161, Achn162631,
Achn246891, Achn092851, Achn360921, Achn286831, Achn048261, Achn080511, Achn032251, Achn347891, Achn291711, Achn339711, Achn195571, Achn255591, Achn267281, Achn374531, Achn365041, Achn255551, Achn011831, Achn251831, Achn172491, Achn220191, Achn045181, Achn147331, Achn050171, Achn166461, Achn152891,
Achn329251, Achn220631, Achn252811, Achn386131, Achn287141, Achn323891, Achn257141, Achn079401, Achn076041, Achn038701, Achn244291, Achn367961, Achn303701, Achn330551, Achn067261, Achn150691, Achn194031, Achn231321, Achn277431, Achn020991, Achn165361, Achn284091, Achn310141, Achn334151, Achn048101,
Achn328791, Achn105891, Achn140321, Achn330761, Achn216621, Achn068911, Achn360551, Achn332581, Achn082541, Achn234571, Achn248091, Achn196821, Achn011711, Achn252771, Achn014811, Achn083951, Achn374021, Achn075831, Achn096901, Achn181931, Achn008421, Achn082571, Achn061651, Achn196211, Achn268051,
Achn006261, Achn248241, Achn155191, Achn159601, Achn155171, Achn054241, Achn343311, Achn211201, Achn339671, Achn234861, Achn261821, Achn062081, Achn105101, Achn356751, Achn182321, Achn181691, Achn079771, Achn232871, Achn321151, Achn232511, Achn007541, Achn282221, Achn046041, Achn303991, Achn345631,
Achn039921, Achn205631, Achn175381, Achn229641, Achn133081, Achn304981, Achn101881, Achn147891, Achn324631, Achn255571, Achn071301, Achn302341, Achn087751, Achn175681, Achn347581, Achn298621, Achn211471, Achn018481, Achn388091, Achn256741, Achn345021, Achn307321, Achn300601, Achn189071, Achn251561,
Achn275461, Achn194821, Achn372031, Achn314881, Achn281431, Achn036951, Achn234631, Achn073291, Achn045411, Achn001281, Achn129071, Achn351561, Achn127711, Achn150301, Achn016671, Achn385741, Achn298911, Achn007191, Achn087021, Achn175661, Achn091671, Achn267561, Achn178381, Achn136861, Achn296641,
Achn044761, Achn303331, Achn242721, Achn055441, Achn106641, Achn382531, Achn146081, Achn127211, Achn072751, Achn025921, Achn184801, Achn028691, Achn234951, Achn084841, Achn203851, Achn176891, Achn077571, Achn178441, Achn293061, Achn305161, Achn079491, Achn327011, Achn258681, Achn350531, Achn361591,
Achn063211, Achn041981, Achn300231, Achn138601, Achn067651, Achn307111, Achn114471, Achn171951, Achn382001, Achn049591, Achn348761, Achn205221, Achn366081, Achn298901, Achn327981, Achn207681, Achn260871, Achn272831, Achn186781, Achn180891, Achn202161, Achn114351, Achn007181, Achn127311, Achn151111,
Achn072711, Achn188561, Achn191131, Achn326261, Achn344721, Achn131131, Achn265071, Achn183211, Achn091771, Achn226911, Achn302561, Achn288711, Achn294931, Achn371941, Achn297121, Achn331001, Achn337581, Achn037541, Achn365151, Achn387151, Achn170601, Achn261541, Achn303741, Achn197481, Achn102711,
Achn171671, Achn018951, Achn160301, Achn311381, Achn360631, Achn112121, Achn033611, Achn175461, Achn100841, Achn051111, Achn387681, Achn215911, Achn337491, Achn029131, Achn173961, Achn103871, Achn003991, Achn110841, Achn346001, Achn220451, Achn201531, Achn288871, Achn354991, Achn160951, Achn202251,
Achn228951, Achn120111, Achn151601, Achn140671, Achn051601, Achn240801, Achn307011, Achn227271, Achn337521, Achn348101, Achn130391, Achn379781, Achn216031, Achn386051, Achn156811, Achn148771, Achn173321, Achn078021, Achn063151, Achn194951, Achn307161, Achn005411, Achn083751, Achn020411, Achn320571,
Achn380081, Achn312031, Achn059511, Achn225681, Achn138751, Achn112481, Achn322341, Achn203221, Achn085731, Achn259631, Achn356731, Achn034901, Achn067351, Achn182841, Achn055561, Achn266871, Achn152631, Achn330211, Achn320691, Achn263161, Achn162671, Achn026881, Achn253641, Achn348651, Achn247501,
Achn081991, Achn314621, Achn249161, Achn289411, Achn278901, Achn376441, Achn206121, Achn079671, Achn141491, Achn343111, Achn259991, Achn306931, Achn346651, Achn110021, Achn232881, Achn007421, Achn155661, Achn028991, Achn270241, Achn113401, Achn158821, Achn068631, Achn261761, Achn255311, Achn201331,
Achn017031, Achn354691, Achn087431, Achn292041, Achn303831, Achn202501, Achn050561, Achn375131, Achn136721, Achn133891, Achn193031, Achn375561, Achn126851, Achn213381, Achn344511, Achn177781, Achn167911, Achn028131, Achn224481, Achn159061, Achn345461, Achn301061, Achn292561, Achn149821, Achn245211,
Achn238871, Achn196971, Achn004621, Achn037091, Achn354731, Achn331211, Achn047971, Achn027101, Achn019621, Achn081711, Achn115131, Achn242311, Achn157521, Achn203021, Achn185121, Achn290811, Achn270701, Achn270881, Achn376981, Achn298381, Achn212341, Achn164531, Achn306751, Achn084731, Achn371561,
Achn194321, Achn380091, Achn114591, Achn003691, Achn236491, Achn311441, Achn256771, Achn270211, Achn256241, Achn143031, Achn172481, Achn352071, Achn355311, Achn268531, Achn176561, Achn130581, Achn218491, Achn316281, Achn387721, Achn315801, Achn234711, Achn311851, Achn096391, Achn085251, Achn057171,
Achn138621, Achn304761, Achn025271, Achn196931, Achn083991, Achn209751, Achn004231, Achn172571, Achn236681, Achn091741, Achn081371, Achn224991, Achn368351, Achn173081, Achn335111, Achn126781, Achn234371, Achn358501, Achn102271, Achn039061, Achn164201, Achn191991, Achn216541, Achn377911, Achn208821,
Achn121301, Achn112711, Achn356841, Achn162891, Achn384031, Achn027691, Achn062781, Achn062951, Achn280141, Achn332721, Achn324521, Achn193301, Achn165921, Achn336391, Achn139831, Achn065151, Achn009421, Achn032921, Achn077561, Achn008361, Achn233341, Achn233301, Achn321551, Achn205461, Achn172701,
Achn256001, Achn124861, Achn029821, Achn015991, Achn046391, Achn287701, Achn190731, Achn163951, Achn206301, Achn337541, Achn248861, Achn082151, Achn070071, Achn326201, Achn025531, Achn237651, Achn294091, Achn380221, Achn179621, Achn156411, Achn091001, Achn055431, Achn187751, Achn320401, Achn038421,
Achn108401, Achn273171, Achn162661, Achn064431, Achn381411, Achn376931, Achn056631, Achn115301, Achn319451, Achn089051, Achn013151, Achn025171, Achn102821, Achn158321, Achn279811, Achn130721, Achn152361, Achn242541, Achn209341, Achn121681, Achn280561, Achn175791, Achn386441, Achn014431, Achn241791,
Achn014361, Achn210091, Achn072811, Achn195161, Achn194711, Achn206571, Achn333551, Achn358061, Achn180321, Achn214851, Achn309511, Achn288031, Achn383051, Achn312921, Achn063851, Achn027441, Achn387941, Achn062771, Achn106541, Achn086031, Achn191601, Achn333561, Achn287861, Achn229811, Achn012461,
Achn080781, Achn345041, Achn097401, Achn115821, Achn177281, Achn021541, Achn307171, Achn090751, Achn318781, Achn359661, Achn243031, Achn088871, Achn092421, Achn359531, Achn123231, Achn389041, Achn130151, Achn114441, Achn026781, Achn061041, Achn252831, Achn157321, Achn258011, Achn139091, Achn015051,
Achn198891, Achn053831, Achn363001, Achn035111, Achn383671, Achn157361, Achn259731, Achn191431, Achn244531, Achn024391, Achn092981, Achn267311, Achn217651, Achn334961, Achn295681, Achn309961, Achn205211, Achn013071, Achn387771, Achn098421, Achn383941, Achn343611, Achn187541, Achn304111, Achn298061,
Achn016221, Achn067631, Achn120371, Achn186741, Achn313141, Achn067431, Achn223551, Achn072421, Achn343131, Achn225951, Achn138531, Achn240711, Achn203321, Achn310741, Achn190831, Achn369331, Achn075001, Achn025161, Achn187681, Achn061521, Achn106371, Achn057661, Achn232621, Achn299131, Achn375801,
Achn011781, Achn235021, Achn352031, Achn294231, Achn228471, Achn066901, Achn023681, Achn106761, Achn316121, Achn054031, Achn068961, Achn204141, Achn202141, Achn224571, Achn176881, Achn035281, Achn031281, Achn387351, Achn208011, Achn155721, Achn321671, Achn335071, Achn346051, Achn022981, Achn363581,
Achn062151, Achn089201, Achn313121, Achn168181, Achn108701, Achn247581, Achn257271, Achn050201, Achn062521, Achn047581, Achn321331, Achn179791, Achn188981, Achn072091, Achn240171, Achn160751, Achn147401, Achn308791, Achn273671, Achn152481, Achn233101, Achn173331, Achn062191, Achn316341, Achn140551,
Achn023821, Achn132331, Achn351171, Achn110821, Achn345761, Achn362081, Achn344931, Achn023991, Achn142051, Achn287331, Achn146571, Achn333931, Achn191121, Achn358931, Achn284581, Achn082021, Achn013641, Achn020291, Achn102481, Achn249011, Achn192741, Achn067941, Achn233871, Achn379461, Achn206871,
Achn258921, Achn084971, Achn277401, Achn297041, Achn378351, Achn172761, Achn250291, Achn358341, Achn055421, Achn276061, Achn174031, Achn264721, Achn130401, Achn116931, Achn294311, Achn148811, Achn056661, Achn065011, Achn109541, Achn015801, Achn286321, Achn003751, Achn049911, Achn195181, Achn152201,
Achn226521, Achn079841, Achn210541, Achn024361, Achn259101, Achn050341, Achn199251, Achn265711, Achn179401, Achn335271, Achn173651, Achn279551, Achn368081, Achn376521, Achn224841, Achn103371, Achn333131, Achn344181, Achn209391, Achn380621, Achn145141, Achn375651, Achn337091, Achn052711, Achn303711,
Achn290251, Achn291411, Achn280941, Achn044621, Achn179091, Achn306881, Achn311591, Achn093811, Achn075201, Achn376001, Achn140221, Achn118641, Achn316961, Achn102501, Achn116881, Achn361771, Achn120741, Achn277851, Achn175501, Achn108831, Achn385181, Achn150681, Achn037521, Achn249251, Achn044861,
Achn257511, Achn384111, Achn189521, Achn185371, Achn222941, Achn229041, Achn143461, Achn049041, Achn336921, Achn123311, Achn043741, Achn141391, Achn239031, Achn225251, Achn077211, Achn137241, Achn219281, Achn103921, Achn290421, Achn089571, Achn069831, Achn201991, Achn187131, Achn159481, Achn382581,
Achn180121, Achn364041, Achn370931, Achn126631, Achn362371, Achn254351, Achn304901, Achn007511, Achn212201, Achn331011, Achn293261, Achn225391, Achn182811, Achn127501, Achn275831, Achn347291, Achn210671, Achn248951, Achn006531, Achn105391, Achn210071, Achn177321, Achn122891, Achn314071, Achn307891,
Achn321441, Achn021951, Achn077731, Achn340971, Achn185081, Achn234821, Achn238961, Achn116681, Achn152341, Achn341841, Achn084881, Achn004111, Achn138471, Achn336721, Achn141101, Achn015811, Achn016631, Achn120391, Achn052561, Achn358521, Achn180141, Achn357851, Achn204341, Achn344771, Achn279491,
Achn249321, Achn321261, Achn327141, Achn229891, Achn288731, Achn319541, Achn362631, Achn092341, Achn213251, Achn178041, Achn286491, Achn032671, Achn073861, Achn267101, Achn317181, Achn384981, Achn234961, Achn277391, Achn109981, Achn327061, Achn212231, Achn157061, Achn015911, Achn314961, Achn203301,
Achn006201, Achn186581, Achn096071, Achn238431, Achn097601, Achn210231, Achn269401, Achn322841, Achn250611, Achn358161, Achn103841, Achn144641, Achn092011, Achn304391, Achn255671, Achn179341, Achn387761, Achn013791, Achn060081, Achn250241, Achn183071, Achn208311, Achn008591, Achn126251, Achn085911,
Achn086351, Achn366481, Achn333031, Achn200871, Achn128191, Achn388061, Achn162021, Achn188281, Achn177611, Achn160071, Achn159631, Achn117771, Achn134701, Achn234431, Achn048941, Achn301121, Achn225321, Achn320501, Achn376181, Achn226581, Achn139371, Achn260501, Achn132301, Achn032811, Achn344101,
Achn015581, Achn312241, Achn111801, Achn046711, Achn286061, Achn145171, Achn076991, Achn362901, Achn077191, Achn277441, Achn372881, Achn171341, Achn079541, Achn187981, Achn369191, Achn166711, Achn361961, Achn045221, Achn320241, Achn288111, Achn078931, Achn010921, Achn253081, Achn379341, Achn272941,
Achn083931, Achn310901, Achn297491, Achn111841, Achn022491, Achn006271, Achn028931, Achn275041, Achn010561, Achn159441, Achn154361, Achn249591, Achn379641, Achn125531, Achn381931, Achn230231, Achn256411, Achn075501, Achn086441, Achn114551, Achn177151, Achn063821, Achn106731, Achn209441, Achn076441,
Achn085921, Achn351611, Achn037261, Achn228311, Achn198081, Achn172871, Achn261941, Achn124851, Achn113711, Achn022341, Achn162991, Achn091181, Achn187041, Achn272701, Achn372631, Achn006151, Achn200451, Achn356961, Achn117251, Achn278971, Achn042671, Achn362571, Achn054261, Achn336601, Achn199621,
Achn093961, Achn309191, Achn157691, Achn033011, Achn241241, Achn000421, Achn036041, Achn132081, Achn259201, Achn385681, Achn063401, Achn125761, Achn390491, Achn131491, Achn294161, Achn076491, Achn194561, Achn350111, Achn389101, Achn010691, Achn274191, Achn112451, Achn100961, Achn038541, Achn184531,
Achn127391, Achn202671, Achn201061, Achn230941, Achn202011, Achn051831, Achn315991, Achn047231, Achn038651, Achn307061, Achn083701, Achn306251, Achn324431, Achn103881, Achn377041, Achn361571, Achn097741, Achn194411, Achn092711, Achn320881, Achn061621, Achn286991, Achn195261, Achn387301, Achn087741,
Achn214021, Achn197221, Achn148571, Achn172371, Achn149701, Achn123301, Achn168761, Achn360861, Achn258161, Achn261381, Achn140951, Achn167541, Achn219161, Achn208281, Achn231921, Achn174561, Achn183431, Achn176941, Achn356121, Achn304971, Achn127691, Achn284101, Achn084241, Achn355601, Achn023951,
Achn373991, Achn057871, Achn144971, Achn348271, Achn282941, Achn244071, Achn292531, Achn324661, Achn077611, Achn073541, Achn088711, Achn347121, Achn292631, Achn015161, Achn157411, Achn271161, Achn241781, Achn205771, Achn213371, Achn283961, Achn360221, Achn002411, Achn262741, Achn310971, Achn331341,
Achn228461, Achn256301, Achn083571, Achn053821, Achn337071, Achn346771, Achn333311, Achn095591, Achn209941, Achn376801, Achn041531, Achn124411, Achn231611, Achn144261, Achn187621, Achn012121, Achn208241, Achn274161, Achn287591, Achn380781, Achn348181, Achn373161, Achn160531, Achn274581, Achn061851,
Achn209811, Achn174091, Achn370421, Achn247951, Achn176971, Achn294171, Achn226391, Achn165421, Achn123261, Achn137161, Achn313601, Achn107241, Achn152331, Achn110131, Achn386761, Achn190871, Achn019611, Achn024011, Achn354331, Achn213151, Achn134871, Achn123801, Achn193261, Achn357081, Achn150221,
Achn379391, Achn263731, Achn373081, Achn360011, Achn064011, Achn220861, Achn123141, Achn166471, Achn286081, Achn228891, Achn172541, Achn089181, Achn075841, Achn336211, Achn083221, Achn112931, Achn032031, Achn075231, Achn298871, Achn229691, Achn295091, Achn070291, Achn208101, Achn034661, Achn015961,
Achn095691, Achn306221, Achn093851, Achn351951, Achn337601, Achn260261, Achn150561, Achn387311, Achn014671, Achn253171, Achn349711, Achn247091, Achn005321, Achn120381, Achn254301, Achn329801, Achn147561, Achn205831, Achn246341, Achn347751, Achn369781, Achn234051, Achn197831, Achn305431, Achn247131,
Achn105131, Achn215691, Achn323031, Achn055691, Achn175961, Achn250591, Achn388981, Achn090661, Achn214421, Achn034771, Achn107311, Achn225971

Regulon: Achn230341 targets
